Organism: Mycolicibacterium chitae. Proteins placed by automatic annotation (unreviewed entries).

Member: phosphoenolpyruvate carboxykinase (GTP) (EC 4.1.1.32). Genes: pckG (NCTC10485_04452, A0A448ICD8)
  oxaloacetate + GTP = phosphoenolpyruvate + GDP + CO2 [RHEA:10388]
Member: fructose-bisphosphatase (EC 3.1.3.11). Genes: glpX (NCTC10485_01027, A0A448I1Q6)
  beta-D-fructose 1,6-bisphosphate + H2O = beta-D-fructose 6-phosphate + phosphate [RHEA:11064]
Member: glucose-6-phosphate isomerase (EC 5.3.1.9). Genes: pgi_1 (NCTC10485_00828, A0A3S4S6B8), pgi_2 (NCTC10485_02146, A0A448I693)
  alpha-D-glucose 6-phosphate = beta-D-fructose 6-phosphate [RHEA:11816]
Member: triose-phosphate isomerase (EC 5.3.1.1). Genes: tpiA (NCTC10485_02639, A0A3S4RE86)
  D-glyceraldehyde 3-phosphate = dihydroxyacetone phosphate [RHEA:18585]

Pathway: gluconeogenesis (carbohydrate biosynthesis) in Mycolicibacterium chitae.
